Organism: Rattus norvegicus (translated from human by orthology)
Evidence: text mining, prediction, high-throughput screens or automatic expansion of pathway diagrams; not curated as such by hand

Text-mined or predicted regulation:
1. Egfr acts on [this gene product] [REACH; PMID 28218905, 32859246]
2. Ak6 acts on [this gene product] [REACH; PMID 28516914]
3. Ak6 (Adenylate kinase isoenzyme 6) acts on [this gene product] [REACH; PMID 28516914]
4. Fyn acts on [this gene product] [NetworKIN; PMID 17570479]
5. Prkcb (Protein kinase C beta type) acts on [this gene product] [NetworKIN; PMID 17570479]
6. Transcription factors without a cited paper, each regulates transcription of [this gene product]: A0A8I5ZMQ8, E2f4, Egr1, Ets1, Foxa1, Hnf4a, Mitf, Prdm14, Tfap2c [PAZAR, DoRothEA confidence D]; Batf, Bcl11a, Ebf1, Mef2a, Tcf12 [ENCODE-distal]; Esr2, Smad5 [ReMap, DoRothEA confidence D]; Nr3c1, Nrf1 [ENCODE-proximal]

Target: Ldha
Identifier: A0A8I6AAB9